Citrulline biosynthesis

Organism: Cucumis sativus
Source: Plant Reactome R-CSA-1119495; GO: L-citrulline biosynthetic process (GO:0019240)

Inferred computationally, by protein orthology, from the curated rice pathway; names of forms and residue numbers follow that pathway's proteins.

Parent pathway: Amino acid biosynthesis

Steps, following the curated links (steps without a link are placed after those that make their inputs):

Reaction 1: Glutaminase
Reaction: L-Gln + H2O -> L-Glu + NH3
Takes place in: cytosol
Catalyst: glutaminase, glutaminase activity (EC 3.5.1.2)
Where:
  L-Gln = L-glutamine zwitterion
  L-Glu = L-glutamate(1-)
  glutaminase = any of LOC101222857, LOC101209128
Followed by: step 2

Reaction 2: glutamate 5-kinase
Reaction: L-Glu + ATP -> L-glutamate-5-phosphate + ADP
Takes place in: cytosol
Catalyst: LOC101222070, glutamate 5-kinase activity (EC 2.7.2.11)
Where:
  L-glutamate-5-phosphate = L-gamma-glutamyl phosphate
Followed by: step 3

Reaction 3: glutamate-5-semialdehyde dehydrogenase
Reaction: L-glutamate-5-phosphate + NADPH + H+ -> L-Glu5S + Pi + NADP+
Takes place in: cytosol
Catalyst: LOC101222070, glutamate-5-semialdehyde dehydrogenase (NADP+) activity (EC 1.2.1.41)
Where:
  L-Glu5S = L-glutamic 5-semialdehyde zwitterion
Followed by: step 5
Leads on, in another pathway, to: ornithine aminotransferase (in Proline biosynthesis V (from arginine))

Reaction 4: arginase
Reaction: L-Arg + H2O -> L-Orn + Urea
Takes place in: cytosol
Catalyst: LOC101207674, arginase activity (EC 3.5.3.1)
Where:
  L-Arg = L-argininium(1+)
  L-Orn = L-ornithinium(1+)
Followed by: step 5
Leads on, in another pathway, to: ornithine aminotransferase (in Proline biosynthesis V (from arginine))

Reaction 5: ornithine aminotransferase (L-glutamate-5-semialdehyde to L-ornithine)
Reaction: L-Glu + L-Glu5S -> L-Orn + 2OG
Takes place in: cytosol
Where:
  2OG = 2-oxoglutarate(2-)

Reaction 6: Proline dehydrogenase
Reaction: FAD + L-Pro -> FADH2 + 1PYR-5COOH
Takes place in: mitochondrial matrix
Catalyst: LOC101219166, proline dehydrogenase activity (EC 1.5.5.2)
Where:
  L-Pro = L-proline zwitterion
  1PYR-5COOH = (S)-1-pyrroline-5-carboxylate
Leads on, in another pathway, to: 1-pyrroline-5-carboxylate dehydrogenase (in Proline degradation)

Members (5): LOC101207674, LOC101209128, LOC101219166, LOC101222070, LOC101222857